Propanoate metabolism - Lysobacter auxotrophicus
KEGG pathway laux00640
Organism: Lysobacter auxotrophicus (Prokaryotes > Bacteria > other Gammaproteobacteria > Lysobacter)
Genes are placed on KEGG's reference pathway by orthology. The organism may not use every step.
Class: Metabolism > Carbohydrate metabolism

Methylcitrate cycle (module M00982, complete in this genome)
Step 1: Oxaloacetate + Propanoyl-CoA <=> 2-Methylcitrate. 2-Methylcitrate + CoA <=> Propanoyl-CoA + Oxaloacetate + H2O (R00931, EC 2.3.3.5). Catalysed by 2-methylcitrate synthase: prpC (LA521A_09840).
Step 2: 2-Methylcitrate => 2-Methyl-trans-aconitate. 2-Methylcitrate <=> 2-Methyl-trans-aconitate + H2O (R11263, EC 4.2.1.117). Catalysed by 2-methylcitrate dehydratase (2-methyl-trans-aconitate forming): acnD (LA521A_15810).
Step 3: 2-Methyl-trans-aconitate <=> (Z)-But-2-ene-1,2,3-tricarboxylate (R11264, EC 5.3.3.-). Catalysed by 2-methylaconitate isomerase: prpF (LA521A_15790).
* Alternative to steps 2-3: 2-Methylcitrate => (Z)-But-2-ene-1,2,3-tricarboxylate. 2-Methylcitrate <=> (Z)-But-2-ene-1,2,3-tricarboxylate + H2O (R04424, EC 4.2.1.79). Catalysed by 2-methylcitrate dehydratase: LA521A_10010.
Step 4: (Z)-But-2-ene-1,2,3-tricarboxylate <=> (2S,3R)-3-Hydroxybutane-1,2,3-tricarboxylate. (2S,3R)-3-Hydroxybutane-1,2,3-tricarboxylate <=> (Z)-But-2-ene-1,2,3-tricarboxylate + H2O (R04425, EC 4.2.1.99). Catalysed by aconitate hydratase 2 / 2-methylisocitrate dehydratase: acnB (LA521A_20390); aconitate hydratase A / 2-methylisocitrate dehydratase: acnA (LA521A_20420).
Step 5: (2S,3R)-3-Hydroxybutane-1,2,3-tricarboxylate <=> Succinate. (2S,3R)-3-Hydroxybutane-1,2,3-tricarboxylate <=> Pyruvate + Succinate (R00409, EC 4.1.3.30). Catalysed by isocitrate/methylisocitrate lyase: aceA (LA521A_36080); methylisocitrate lyase: prpB (LA521A_09830).
Step 6: Succinate => Fumarate. Quinone + Succinate <=> Hydroquinone + Fumarate (R02164, EC 1.3.5.1). Catalysed by succinate dehydrogenase flavoprotein subunit: sdhA (LA521A_21940); succinate dehydrogenase iron-sulfur subunit: LA521A_21930; succinate dehydrogenase cytochrome b subunit: sdhC (LA521A_21960); succinate dehydrogenase membrane anchor subunit: sdhD (LA521A_21950).
Step 7: Fumarate => (S)-Malate. (S)-Malate <=> Fumarate + H2O (R01082, EC 4.2.1.2). Catalysed by fumarate hydratase, class I: LA521A_22150; fumarate hydratase, class II: LA521A_14850.
Step 8: (S)-Malate => Oxaloacetate. (S)-Malate + NAD+ <=> Oxaloacetate + NADH + H+ (R00342, EC 1.1.1.37). Catalysed by malate dehydrogenase: LA521A_09810.

Further reactions
* Propenoyl-CoA <=> 3-Hydroxypropionyl-CoA. 3-Hydroxypropionyl-CoA <=> Propenoyl-CoA + H2O (R03045, EC 4.2.1.17). Catalysed by 3-hydroxyacyl-CoA dehydrogenase / enoyl-CoA hydratase / 3-hydroxybutyryl-CoA epimerase: LA521A_24320.
* Propanoyl-CoA <=> Propionyladenylate. Propionyladenylate + CoA <=> AMP + Propanoyl-CoA (R00926, EC 6.2.1.1, 6.2.1.17). Catalysed by acetyl-CoA synthetase: acs (LA521A_02210); propionyl-CoA synthetase: prpE (LA521A_09820).
* Propionyladenylate <=> Propanoate. ATP + Propanoate <=> Diphosphate + Propionyladenylate (R01354, EC 6.2.1.1, 6.2.1.17). Catalysed by acetyl-CoA synthetase: acs; propionyl-CoA synthetase: prpE.
* Thiamin diphosphate + 2-Oxobutanoate => 2-(alpha-Hydroxypropyl)thiamine diphosphate. 2-Oxobutanoate + Thiamin diphosphate <=> 2-(alpha-Hydroxypropyl)thiamine diphosphate + CO2 (R10996, EC 1.2.4.4). Catalysed by 2-oxoisovalerate dehydrogenase E1 component subunit alpha: pdhA (LA521A_06180); 2-oxoisovalerate dehydrogenase E1 component subunit beta: LA521A_06170; 2-oxoisovalerate dehydrogenase E1 component: LA521A_22000.
* 2-(alpha-Hydroxypropyl)thiamine diphosphate + Enzyme N6-(lipoyl)lysine <=> Enzyme N6-(S-propyldihydrolipoyl)lysine + Thiamin diphosphate (R10997, EC 1.2.4.4). Catalysed by 2-oxoisovalerate dehydrogenase E1 component subunit alpha: pdhA; 2-oxoisovalerate dehydrogenase E1 component subunit beta: LA521A_06170; 2-oxoisovalerate dehydrogenase E1 component: LA521A_22000.
* Enzyme N6-(S-propyldihydrolipoyl)lysine => Enzyme N6-(dihydrolipoyl)lysine + Propanoyl-CoA. Propanoyl-CoA + Enzyme N6-(dihydrolipoyl)lysine <=> CoA + Enzyme N6-(S-propyldihydrolipoyl)lysine (R10998, EC 2.3.1.168). Catalysed by 2-oxoisovalerate dehydrogenase E2 component (dihydrolipoyl transacylase): LA521A_06150.
* Enzyme N6-(dihydrolipoyl)lysine => Enzyme N6-(lipoyl)lysine. Enzyme N6-(dihydrolipoyl)lysine + NAD+ <=> Enzyme N6-(lipoyl)lysine + NADH + H+ (R07618, EC 1.8.1.4). Catalysed by dihydrolipoyl dehydrogenase: lpdA (LA521A_14770), lpdA (LA521A_34130).
* Propenoyl-CoA => Propanoyl-CoA. Propanoyl-CoA + NADP+ <=> Propenoyl-CoA + NADPH + H+ (R00919, EC 1.3.1.-). Catalysed by acrylyl-CoA reductase (NADPH): LA521A_14730.
* Acetyl-CoA => Malonyl-CoA. ATP + Acetyl-CoA + HCO3- <=> ADP + Orthophosphate + Malonyl-CoA (R00742, EC 6.4.1.2). Catalysed by acetyl-CoA carboxylase, biotin carboxylase subunit: accC (LA521A_32450); acetyl-CoA carboxylase carboxyl transferase subunit alpha: LA521A_11480; acetyl-CoA carboxylase carboxyl transferase subunit beta: accD (LA521A_13540); acetyl-CoA carboxylase biotin carboxyl carrier protein: accB (LA521A_32440).
* Succinate <=> Succinyl-CoA. ATP + Succinate + CoA <=> ADP + Orthophosphate + Succinyl-CoA (R00405, EC 6.2.1.5). Catalysed by succinyl-CoA synthetase alpha subunit: sucD (LA521A_07650); succinyl-CoA synthetase beta subunit: sucC (LA521A_07640).

Modules complete in this genome
* Methylcitrate cycle (M00982)
